# Thiamine metabolism - Flavobacterium faecale
KEGG pathway ffa00730
Organism: Flavobacterium faecale (Prokaryotes > Bacteria > Bacteroidota > Flavobacterium)
Projected from a reference pathway through KEGG orthologs, so not all of it need apply to this organism.
Class: Metabolism > Metabolism of cofactors and vitamins

Thiamine biosynthesis, prokaryotes, AIR (+ DXP/tyrosine) => TMP/TPP (module M00127, partly present)
Step 1: Sulfur-carrier protein => Adenylyl-[sulfur-carrier protein]. Reaction R07459. No gene is listed for this step.
Step 2: Adenylyl-[sulfur-carrier protein] => Thiocarboxy-[sulfur-carrier protein]. Reaction R07461. No gene is listed for this step.
Step 3: New starting compound: L-Tyrosine => Iminoglycine. L-Tyrosine + S-Adenosyl-L-methionine + Reduced acceptor <=> Iminoglycine + 4-Cresol + 5'-Deoxyadenosine + L-Methionine + Acceptor (R10246, EC 4.1.99.19). Catalysed by 2-iminoacetate synthase: FFWV33_02145.
Step 4: 1-Deoxy-D-xylulose 5-phosphate + Iminoglycine + Thiocarboxy-[sulfur-carrier protein] => 2-[(2R,5Z)-2-Carboxy-4-methylthiazol-5(2H)-ylidene]ethyl phosphate. 1-Deoxy-D-xylulose 5-phosphate + Iminoglycine + Thiocarboxy-[sulfur-carrier protein] <=> 2-[(2R,5Z)-2-Carboxy-4-methylthiazol-5(2H)-ylidene]ethyl phosphate + Sulfur-carrier protein + 2 H2O (R10247, EC 2.8.1.10). Catalysed by thiazole synthase: FFWV33_02140.
Step 5: 2-[(2R,5Z)-2-Carboxy-4-methylthiazol-5(2H)-ylidene]ethyl phosphate => 2-(2-Carboxy-4-methylthiazol-5-yl)ethyl phosphate. Reaction R09977. No gene is listed for this step.
Step 6: New starting compound: Aminoimidazole ribotide => 4-Amino-2-methyl-5-(phosphooxymethyl)pyrimidine. Aminoimidazole ribotide + S-Adenosyl-L-methionine <=> 4-Amino-2-methyl-5-(phosphooxymethyl)pyrimidine + 5'-Deoxyadenosine + L-Methionine + Formate + CO (R03472, EC 4.1.99.17). Catalysed by phosphomethylpyrimidine synthase: FFWV33_02120.
Step 7: 4-Amino-2-methyl-5-(phosphooxymethyl)pyrimidine => 4-Amino-5-hydroxymethyl-2-methylpyrimidine diphosphate. ATP + 4-Amino-2-methyl-5-(phosphooxymethyl)pyrimidine <=> ADP + 4-Amino-5-hydroxymethyl-2-methylpyrimidine diphosphate (R04509, EC 2.7.4.7). Catalysed by hydroxymethylpyrimidine/phosphomethylpyrimidine kinase: FFWV33_02130.
Step 8: 4-Amino-5-hydroxymethyl-2-methylpyrimidine diphosphate + 2-(2-Carboxy-4-methylthiazol-5-yl)ethyl phosphate => Thiamin monophosphate. 4-Amino-5-hydroxymethyl-2-methylpyrimidine diphosphate + 2-(2-Carboxy-4-methylthiazol-5-yl)ethyl phosphate <=> Thiamin monophosphate + Diphosphate + CO2 (R10712, EC 2.5.1.3). Catalysed by thiamine-phosphate pyrophosphorylase: FFWV33_02125, FFWV33_02135.
Step 9: Thiamin monophosphate => Thiamin diphosphate. ATP + Thiamin monophosphate <=> ADP + Thiamin diphosphate (R00617, EC 2.7.4.16). Catalysed by thiamine-monophosphate kinase: FFWV33_05560.

Thiamine salvage pathway, HMP/HET => TMP (module M00899, partly present)
Step 1: 5-(2-Hydroxyethyl)-4-methylthiazole => 4-Methyl-5-(2-phosphooxyethyl)thiazole. Reaction R04448. No gene is listed for this step.
Step 2: New starting compound: 4-Amino-5-hydroxymethyl-2-methylpyrimidine => 4-Amino-2-methyl-5-(phosphooxymethyl)pyrimidine. ATP + 4-Amino-5-hydroxymethyl-2-methylpyrimidine <=> ADP + 4-Amino-2-methyl-5-(phosphooxymethyl)pyrimidine (R03471, EC 2.7.1.49). Catalysed by hydroxymethylpyrimidine/phosphomethylpyrimidine kinase: FFWV33_02130.
Step 3: 4-Amino-2-methyl-5-(phosphooxymethyl)pyrimidine => 4-Amino-5-hydroxymethyl-2-methylpyrimidine diphosphate. Reaction R04509 (FFWV33_02130), as in step 7 of module M00127.
Step 4: 4-Amino-5-hydroxymethyl-2-methylpyrimidine diphosphate + 4-Methyl-5-(2-phosphooxyethyl)thiazole => Thiamin monophosphate. 4-Amino-5-hydroxymethyl-2-methylpyrimidine diphosphate + 4-Methyl-5-(2-phosphooxyethyl)thiazole <=> Diphosphate + Thiamin monophosphate (R03223, EC 2.5.1.3). Catalysed by thiamine-phosphate pyrophosphorylase: FFWV33_02125, FFWV33_02135.

Further reactions
Thiamin monophosphate => Thiamine. Thiamin monophosphate + H2O <=> Thiamine + Orthophosphate (R02135, EC 3.1.3.1, 3.1.3.100). Catalysed by alkaline phosphatase: FFWV33_17685; ribosome biogenesis GTPase / thiamine phosphate phosphatase: FFWV33_06935.
Thiamine => Thiamin diphosphate. ATP + Thiamine <=> AMP + Thiamin diphosphate (R00619, EC 2.7.6.2). Catalysed by thiamine pyrophosphokinase: FFWV33_09240.
Thiamin diphosphate => Thiamin monophosphate. Thiamin diphosphate + H2O <=> Thiamin monophosphate + Orthophosphate (R00615, EC 3.6.1.-). Catalysed by ribosome biogenesis GTPase / thiamine phosphate phosphatase: FFWV33_06935.
Thiamin diphosphate => Thiamin triphosphate. Thiamin diphosphate + ADP <=> Thiamin triphosphate + AMP (R11319, EC 2.7.4.3). Catalysed by adenylate kinase: FFWV33_07345.
D-Glyceraldehyde 3-phosphate + Pyruvate => 1-Deoxy-D-xylulose 5-phosphate. Pyruvate + D-Glyceraldehyde 3-phosphate <=> 1-Deoxy-D-xylulose 5-phosphate + CO2 (R05636, EC 2.2.1.7). Catalysed by 1-deoxy-D-xylulose-5-phosphate synthase: FFWV33_06305.
[Enzyme]-cysteine + L-Cysteine => [Enzyme]-S-sulfanylcysteine. [Enzyme]-cysteine + L-Cysteine <=> [Enzyme]-S-sulfanylcysteine + L-Alanine (R07460, EC 2.8.1.7). Catalysed by cysteine desulfurase: FFWV33_10460.
